transport > p- and v-ATPases > H+-transporting two-sector ATPase > subunit E;transport > p- and v-ATPases > H+-transporting two-sector ATPase
Chlamydomonas reinhardtii, MapMan bin assignment (MapMan 3, JGI v5.5)

Parent bin: transport > p- and v-ATPases > H+-transporting two-sector ATPase > subunit E;transport > p- and v-ATPases

Genes assigned to this bin (1):
- CHLRE_17g734500v5 (uncharacterized protein)
